# Amino acid metabolism > biosynthesis > aspartate family > aspartate-derived amino acids > methionine > salvage pathway > methylthioribose-1-phosphate isomerase (MTI)

Organism: Oryza brachyantha
Source: MapMan bin assignment (PLAZA 5.0)

Genes assigned to this bin (1):
- OB11G15420

Identifier: 4.1.2.2.6.4.3
Parent bin: Amino acid metabolism > biosynthesis > aspartate family > aspartate-derived amino acids > methionine > salvage pathway
